phosphatidylcholine biosynthesis IV in Pylaiella littoralis
Subsystem of 16bestgem Pylaiella littoralis, a genome-scale metabolic model of Pylaiella littoralis. It holds 3 reactions and 4 genes.

1. phosphoethanolamine N-methyltransferase
   S-adenosyl-L-methionine + O-phosphoethanolamine → H+ + S-adenosyl-L-homocysteine + N-methylethanolamine phosphate  (cytosol)
   Genes: (P_littoralis_Contig549_13_1) or (P_littoralis_Contig94_80_2) or (P_littoralis_Contig33_186_1 and P_littoralis_Contig357_25_6)

2. phosphoethanolamine N-methyltransferase
   S-adenosyl-L-methionine + N-methylethanolamine phosphate → H+ + N-dimethylethanolamine phosphate + S-adenosyl-L-homocysteine  (cytosol)
   Genes: (P_littoralis_Contig549_13_1) or (P_littoralis_Contig94_80_2) or (P_littoralis_Contig33_186_1 and P_littoralis_Contig357_25_6)

3. phosphatidyl-N-dimethylethanolamine N-methyltransferase
   S-adenosyl-L-methionine + a phosphatidyl-N-dimethylethanolamine → a phosphatidylcholine + S-adenosyl-L-homocysteine + H+  (cytosol)
   Genes: P_littoralis_Contig33_186_1 and P_littoralis_Contig357_25_6